Organism: Orrella marina. Proteins placed by automatic annotation (unreviewed entries).

Member: cysteine desulfurase (EC 2.8.1.7). Genes: iscS (DBV39_05975, A0A2R4XHN0)
  (sulfur carrier)-H + L-cysteine = (sulfur carrier)-SH + L-alanine [RHEA:43892]

Pathway: iron-sulfur cluster biosynthesis (cofactor biosynthesis) in Orrella marina.
